Nicotinate and nicotinamide metabolism - Streptomyces californicus
KEGG pathway scal00760
Organism: Streptomyces californicus (Prokaryotes > Bacteria > Actinomycetota > Streptomyces)
Genes are placed on KEGG's reference pathway by orthology. The organism may not use every step.
Only part of this genome's gene assignments is listed here.
Class: Metabolism > Metabolism of cofactors and vitamins

NAD biosynthesis, aspartate => quinolinate => NAD (module M00115, complete in this genome):
(1) L-Aspartate => Iminoaspartate. L-Aspartate + Oxygen <=> Iminoaspartate + Hydrogen peroxide (R00481, EC 1.4.3.16). Catalysed by L-aspartate oxidase: I6J39_19655.
(2) Iminoaspartate => Quinolinate. Quinolinate + 2 H2O + Orthophosphate <=> Iminoaspartate + Glycerone phosphate (R04292, EC 2.5.1.72). Catalysed by quinolinate synthase: nadA (I6J39_07895).
(3) Quinolinate => Nicotinate D-ribonucleotide. Nicotinate D-ribonucleotide + Diphosphate + CO2 <=> Quinolinate + 5-Phospho-alpha-D-ribose 1-diphosphate (R03348, EC 2.4.2.19). Catalysed by nicotinate-nucleotide pyrophosphorylase (carboxylating): I6J39_19660.
(4) Nicotinate D-ribonucleotide <=> Deamino-NAD+. ATP + Nicotinate D-ribonucleotide <=> Diphosphate + Deamino-NAD+ (R03005, EC 2.7.7.1, 2.7.7.18). Catalysed by nicotinate-nucleotide adenylyltransferase: I6J39_10150; HTH-type transcriptional regulator, transcriptional repressor of NAD biosynthesis genes: I6J39_06005.
(5) Deamino-NAD+ => NAD+. ATP + Deamino-NAD+ + L-Glutamine + H2O <=> AMP + Diphosphate + NAD+ + L-Glutamate (R00257, EC 6.3.5.1). Catalysed by NAD+ synthase (glutamine-hydrolysing): I6J39_08310.

Further reactions:
* Maleic acid <=> Fumarate (R01087, EC 5.2.1.1). Catalysed by maleate isomerase: I6J39_15505.
* Succinate semialdehyde => Succinate. Succinate semialdehyde + NAD+ + H2O <=> Succinate + NADH + H+ (R00713, EC 1.2.1.16). Catalysed by succinate-semialdehyde dehydrogenase / glutarate-semialdehyde dehydrogenase: I6J39_00910, I6J39_04370, I6J39_21930, I6J39_33195.
* Succinate semialdehyde => Succinate. Succinate semialdehyde + NADP+ + H2O <=> Succinate + NADPH + H+ (R00714, EC 1.2.1.16, 1.2.1.79). Catalysed by succinate-semialdehyde dehydrogenase / glutarate-semialdehyde dehydrogenase: I6J39_00910, I6J39_04370, I6J39_21930, I6J39_33195.
* Nicotinate D-ribonucleotide <=> Nicotinate. Nicotinate D-ribonucleotide + Diphosphate + ADP + Orthophosphate <=> Nicotinate + 5-Phospho-alpha-D-ribose 1-diphosphate + ATP + H2O + H+ (R01724, EC 6.3.4.21). Catalysed by nicotinate phosphoribosyltransferase: I6J39_11870.
* Nicotinate D-ribonucleotide => Nicotinate D-ribonucleoside. Nicotinate D-ribonucleotide + H2O <=> Nicotinate D-ribonucleoside + Orthophosphate (R03346, EC 3.1.3.5). Catalysed by 5'-nucleotidase: I6J39_18710; 5'-nucleotidase: I6J39_11505.
* Nicotinate D-ribonucleoside <=> Nicotinate. Nicotinate D-ribonucleoside + Orthophosphate <=> Nicotinate + alpha-D-Ribose 1-phosphate + H+ (R02295, EC 2.4.2.1). Catalysed by purine-nucleoside phosphorylase: I6J39_22600.
* Deamino-NAD+ => Nicotinate D-ribonucleotide. Deamino-NAD+ + H2O <=> AMP + Nicotinate D-ribonucleotide (R03004, EC 3.6.1.22). Catalysed by NAD+ diphosphatase: nudC (I6J39_24055).
* Nicotinamide => Nicotinate. Nicotinamide + H2O <=> Nicotinate + Ammonia (R01268, EC 3.5.1.19). Catalysed by nicotinamidase/pyrazinamidase: I6J39_11875.
* NAD+ => Nicotinamide D-ribonucleotide. NAD+ + H2O <=> AMP + Nicotinamide D-ribonucleotide (R00103, EC 3.6.1.22). Catalysed by NAD+ diphosphatase: nudC.
* Nicotinamide D-ribonucleotide <=> NAD+. ATP + Nicotinamide D-ribonucleotide <=> Diphosphate + NAD+ (R00137, EC 2.7.7.1, 2.7.7.18). Catalysed by nicotinate-nucleotide adenylyltransferase: I6J39_10150; HTH-type transcriptional regulator, transcriptional repressor of NAD biosynthesis genes: I6J39_06005.
* NAD+ => NADP+. ATP + NAD+ <=> ADP + NADP+ (R00104, EC 2.7.1.23). Catalysed by NAD+ kinase: I6J39_06090.
* Nicotinamide D-ribonucleotide => Nicotinate D-ribonucleotide. Nicotinamide D-ribonucleotide + H2O <=> Nicotinate D-ribonucleotide + Ammonia (R02322, EC 3.5.1.42). Catalysed by nicotinamide-nucleotide amidase: I6J39_27095.
* Nicotinamide D-ribonucleotide => Nicotinamide-beta-riboside. Nicotinamide D-ribonucleotide + H2O <=> Nicotinamide-beta-riboside + Orthophosphate (R02323, EC 3.1.3.5). Catalysed by 5'-nucleotidase: I6J39_18710; 5'-nucleotidase: I6J39_11505.
* Nicotinamide-beta-riboside <=> Nicotinamide. Nicotinamide-beta-riboside + Orthophosphate <=> Nicotinamide + alpha-D-Ribose 1-phosphate (R02294, EC 2.4.2.1). Catalysed by purine-nucleoside phosphorylase: I6J39_22600.
* Nicotinamide-beta-riboside => Nicotinamide D-ribonucleotide. ATP + Nicotinamide-beta-riboside <=> ADP + Nicotinamide D-ribonucleotide (R02324, EC 2.7.1.22). Catalysed by HTH-type transcriptional regulator, transcriptional repressor of NAD biosynthesis genes: I6J39_06005.

Modules complete in this genome:
* NAD biosynthesis, aspartate => quinolinate => NAD (M00115)
